Butanoate metabolism - Vibrio iocasae
KEGG pathway vic00650
Organism: Vibrio iocasae (Prokaryotes > Bacteria > other Gammaproteobacteria > Vibrio)
Projected from a reference pathway through KEGG orthologs, so not all of it need apply to this organism.
Only part of this genome's gene assignments is listed here.
Class: Metabolism > Carbohydrate metabolism

Reactions:
* Succinate <=> Fumarate. Quinone + Succinate <=> Hydroquinone + Fumarate (R02164, EC 1.3.5.1). Catalysed by succinate dehydrogenase flavoprotein subunit: sdhA (SNR28_13830); succinate dehydrogenase membrane anchor subunit: sdhD (SNR28_13825); succinate dehydrogenase flavoprotein subunit: frdA (SNR28_08300), frdA (SNR28_14060), frdA (SNR28_25090); succinate dehydrogenase iron-sulfur subunit: SNR28_25095; succinate dehydrogenase subunit C: frdC (SNR28_08310), frdC (SNR28_14070), frdC (SNR28_25100); succinate dehydrogenase subunit D: frdD (SNR28_08315), frdD (SNR28_14075), frdD (SNR28_25105).
* Pyruvate => Acetyl-CoA. Acetyl-CoA + Formate <=> CoA + Pyruvate (R00212, EC 2.3.1.54). Catalysed by formate C-acetyltransferase: pflB (SNR28_17015), pflB (SNR28_19755).
* Pyruvate => (S)-2-Acetolactate. (S)-2-Acetolactate + CO2 <=> 2 Pyruvate (R00226, EC 2.2.1.6). Catalysed by acetolactate synthase I/III small subunit: ilvN (SNR28_11205); acetolactate synthase II small subunit: ilvM (SNR28_26680).
* Pyruvate => Acetyl-CoA. 2 Reduced ferredoxin + Acetyl-CoA + CO2 + 2 H+ <=> 2 Oxidized ferredoxin + Pyruvate + CoA (R01196, EC 1.2.7.1). Catalysed by pyruvate-ferredoxin/flavodoxin oxidoreductase: nifJ (SNR28_03240), SNR28_17485.
* Butanal => Butanoyl-CoA. Butanal + CoA + NAD+ <=> Butanoyl-CoA + NADH + H+ (R01172, EC 1.2.1.10). Catalysed by acetaldehyde dehydrogenase / alcohol dehydrogenase: adhE (SNR28_21135).
* Crotonoyl-CoA => Butanoyl-CoA. Butanoyl-CoA + NAD+ <=> Crotonoyl-CoA + NADH + H+ (R01171, EC 1.3.1.44). Catalysed by enoyl-[acyl-carrier protein] reductase / trans-2-enoyl-CoA reductase (NAD+): fabV (SNR28_04665), fabV (SNR28_16655).
* Crotonoyl-CoA <=> (S)-3-Hydroxybutanoyl-CoA. (S)-3-Hydroxybutanoyl-CoA <=> Crotonoyl-CoA + H2O (R03026, EC 4.2.1.17). Catalysed by 3-hydroxyacyl-CoA dehydrogenase / enoyl-CoA hydratase / 3-hydroxybutyryl-CoA epimerase: fadJ (SNR28_21710); 3-hydroxyacyl-CoA dehydrogenase / enoyl-CoA hydratase / 3-hydroxybutyryl-CoA epimerase / enoyl-CoA isomerase: fadB (SNR28_09580).
* (S)-3-Hydroxybutanoyl-CoA <=> Acetoacetyl-CoA. (S)-3-Hydroxybutanoyl-CoA + NAD+ <=> Acetoacetyl-CoA + NADH + H+ (R01975, EC 1.1.1.35). Catalysed by 3-hydroxyacyl-CoA dehydrogenase / enoyl-CoA hydratase / 3-hydroxybutyryl-CoA epimerase: fadJ; 3-hydroxyacyl-CoA dehydrogenase / enoyl-CoA hydratase / 3-hydroxybutyryl-CoA epimerase / enoyl-CoA isomerase: fadB.
* (S)-3-Hydroxybutanoyl-CoA <=> (R)-3-Hydroxybutanoyl-CoA (R03276, EC 5.1.2.3). Catalysed by 3-hydroxyacyl-CoA dehydrogenase / enoyl-CoA hydratase / 3-hydroxybutyryl-CoA epimerase: fadJ; 3-hydroxyacyl-CoA dehydrogenase / enoyl-CoA hydratase / 3-hydroxybutyryl-CoA epimerase / enoyl-CoA isomerase: fadB.
* 4-Hydroxybutanoic acid <=> Succinate semialdehyde. 4-Hydroxybutanoic acid + NAD+ <=> Succinate semialdehyde + NADH + H+ (R01644, EC 1.1.1.61). Catalysed by 4-hydroxybutyrate dehydrogenase / sulfolactaldehyde 3-reductase: yihU (SNR28_07590).
* Maleic acid <=> Fumarate (R01087, EC 5.2.1.1). Catalysed by maleate isomerase: SNR28_09130.
